Tyrosine metabolism in unclassified Clostridiales Family XIII. Incertae Sedis (metagenomic species pangenome msp_1840)
Subsystem of Gut microbiome atlas model msp_1840, a genome-scale metabolic model of unclassified Clostridiales Family XIII. Incertae Sedis (metagenomic species pangenome msp_1840). It holds 5 reactions.
The model file names no subsystems; reactions are grouped by the subsystem or pathway that their identifiers have in BiGG, VMH, KEGG or MetaCyc, so a group may be only a fragment of its pathway.

1. 3-Fumarylpyruvate acylhydrolase (rxn00801), EC 3.7.1.5
   H2O + 3-Fumarylpyruvate -> Pyruvate + H+ + Fumarate  (cytosol)

2. Homogentisate:oxygen 1,2-oxidoreductase (decyclizing) (rxn01825), EC 1.13.11.5
   O2 + Homogentisate -> H+ + 4-Maleylacetoacetate  (cytosol)

3. 4-Maleylacetoacetate cis-trans-isomerase (rxn02276), EC 5.2.1.2
   4-Maleylacetoacetate <-> Fumarylacetoacetate  (cytosol)

4. 4-Fumarylacetoacetate fumarylhydrola (rxn00993), EC 3.7.1.2
   H2O + Fumarylacetoacetate -> H+ + Fumarate + Acetoacetate  (cytosol)

5. 3,4-Dihydroxyphenylethyleneglycol:NAD+ oxidoreductase (rxn03333), EC 1.1.1.1
   NADH + H+ + 3,4-Dihydroxymandelaldehyde -> NAD + 3,4-Dihydroxyphenylethyleneglycol  (cytosol)